Organism: Flavobacterium kingsejongi. Proteins placed by automatic annotation (unreviewed entries).

Sub-pathway: thiamine phosphate from 4-amino-2-methyl-5-diphosphomethylpyrimidine and 4-methyl-5-(2-phosphoethyl)-thiazole
Step 1 of 1: thiamine phosphate synthase (EC 2.5.1.3). Genes: thiE (FK004_01965, A0A2S1LK58)
  2-[(2R,5Z)-2-carboxy-4-methylthiazol-5(2H)-ylidene]ethyl phosphate + 4-amino-2-methyl-5-(diphosphooxymethyl)pyrimidine + 2 H(+) = thiamine phosphate + CO2 + diphosphate [RHEA:47844]
  2-(2-carboxy-4-methylthiazol-5-yl)ethyl phosphate + 4-amino-2-methyl-5-(diphosphooxymethyl)pyrimidine + 2 H(+) = thiamine phosphate + CO2 + diphosphate [RHEA:47848]
  4-methyl-5-(2-phosphooxyethyl)-thiazole + 4-amino-2-methyl-5-(diphosphooxymethyl)pyrimidine + H(+) = thiamine phosphate + diphosphate [RHEA:22328]

Sub-pathway: thiamine diphosphate from thiamine phosphate
Step 1 of 1: thiamine-phosphate kinase (EC 2.7.4.16). Genes: thiL (FK004_03115, A0A2S1LKI5)
  thiamine phosphate + ATP = thiamine diphosphate + ADP [RHEA:15913]

Not placed at a step:
Member: phosphomethylpyrimidine synthase (EC 4.1.99.17). Genes: thiC (FK004_01950, A0A2S1LK15)
  5-amino-1-(5-phospho-beta-D-ribosyl)imidazole + S-adenosyl-L-methionine = 4-amino-2-methyl-5-(phosphooxymethyl)pyrimidine + CO + 5'-deoxyadenosine + formate + L-methionine + 3 H(+) [RHEA:24840]
Member: thiazole synthase (EC 2.8.1.10). Genes: thiG (FK004_01970, A0A2S1LJX0)
  [ThiS sulfur-carrier protein]-C-terminal-Gly-aminoethanethioate + 2-iminoacetate + 1-deoxy-D-xylulose 5-phosphate = [ThiS sulfur-carrier protein]-C-terminal Gly-Gly + 2-[(2R,5Z)-2-carboxy-4-methylthiazol-5(2H)-ylidene]ethyl phosphate + 2 H2O + H(+) [RHEA:26297]

Pathway: thiamine diphosphate biosynthesis (cofactor biosynthesis) in Flavobacterium kingsejongi.
